Pathway: Pantothenate and CoA biosynthesis - Borreliella kurtenbachii
KEGG pathway bku00770
Organism: Borreliella kurtenbachii (Prokaryotes > Bacteria > Spirochaetota > Borreliella)
The steps and any description are KEGG's general ones. This genome's genes are matched to them by orthology.
Only part of this genome's gene assignments is listed here.
Class: Metabolism > Metabolism of cofactors and vitamins

Coenzyme A biosynthesis, pantothenate => CoA (module M00120, complete in this genome):
1. Pantothenate => D-4'-Phosphopantothenate. Reaction R03018.
2. D-4'-Phosphopantothenate => (R)-4'-Phosphopantothenoyl-L-cysteine. CTP + D-4'-Phosphopantothenate + L-Cysteine <=> CMP + Diphosphate + (R)-4'-Phosphopantothenoyl-L-cysteine (R04231, EC 6.3.2.5). Catalysed by phosphopantothenoylcysteine decarboxylase / phosphopantothenate---cysteine ligase: coaBC (QIA22_04670).
3. (R)-4'-Phosphopantothenoyl-L-cysteine => Pantetheine 4'-phosphate. (R)-4'-Phosphopantothenoyl-L-cysteine <=> Pantetheine 4'-phosphate + CO2 (R03269, EC 4.1.1.36). Catalysed by phosphopantothenoylcysteine decarboxylase / phosphopantothenate---cysteine ligase: coaBC.
4. Pantetheine 4'-phosphate <=> Dephospho-CoA. ATP + Pantetheine 4'-phosphate <=> Diphosphate + Dephospho-CoA (R03035, EC 2.7.7.3). Catalysed by pantetheine-phosphate adenylyltransferase: coaD (QIA22_04100).
5. Dephospho-CoA => CoA. ATP + Dephospho-CoA <=> ADP + CoA (R00130, EC 2.7.1.24). Catalysed by dephospho-CoA kinase: coaE (QIA22_03290).

Further reactions:
- CoA + Apo-[acyl-carrier protein] => Acyl-carrier protein + Adenosine 3',5'-bisphosphate. CoA + Apo-[acyl-carrier protein] <=> Adenosine 3',5'-bisphosphate + Acyl-carrier protein (R01625, EC 2.7.8.7). Catalysed by holo-[acyl-carrier protein] synthase: acpS (QIA22_00620).

Modules complete in this genome:
- Coenzyme A biosynthesis, pantothenate => CoA (M00120)
